AGORA2 Acetobacterium wieringae DSM 1911: CoA synthesis
Organism: Acetobacterium wieringae DSM 1911
10 reactions and 9 genes.

- apoprotein + CoA → acyl carrier protein + H+ + adenosine 3,5-bismonophosphate(4-) in the cytosol. acyl-carrier protein synthase (EC 2.7.8.7), no gene assigned. MetaNetX MNXR81542.
- 3-methyl-2-oxobutanoate + H2O + 5,10-Methylenetetrahydrofolate → 2-Dehydropantoate + 5,6,7,8-Tetrahydrofolate in the cytosol. 3-methyl-2-oxobutanoate hydroxymethyltransferase (EC 2.1.2.11), encoded by ACWI_RS03415 or ACWI_RS03230. MetaNetX MNXR3626.
- 2-Dehydropantoate + H+ + NADPH ⇌ NADP+ + (R)-Pantoate in the cytosol. 2 dehydropantoate 2 reductase (EC 1.1.1.169), encoded by ACWI_RS06205 or ACWI_RS05380. MetaNetX MNXR1788.
- beta-alanine + ATP + (R)-Pantoate → AMP + H+ + (R)-Pantothenate + Diphosphate in the cytosol. pantothenate synthase (EC 6.3.2.1), encoded by ACWI_RS03410. MetaNetX MNXR4088.
- ATP + (R)-Pantothenate → D-4-Phosphopantothenate + ADP + H+ in the cytosol. Pantothenate Kinase (EC 2.7.1.33), encoded by ACWI_RS00670. Rhea 16376; KEGG R03018; MetaNetX MNXR103050.
- D-4-Phosphopantothenate + ATP + L-cysteine → N-((R)-4-Phosphopantothenoyl)-L-cysteine + AMP + H+ + Diphosphate in the cytosol. Phosphopantothenate-Cysteine Ligase (EC 6.3.2.-, 6.3.2.5), encoded by ACWI_RS06180. Rhea 25159; KEGG R04230; MetaNetX MNXR103120.
- N-((R)-4-Phosphopantothenoyl)-L-cysteine + H+ → CO2 + Pantetheine 4-phosphate in the cytosol. Phosphopantothenoylcysteine Decarboxylase (EC 4.1.1.36), encoded by ACWI_RS06180 and ACWI_RS06180. Rhea 16796; KEGG R03269; MetaNetX MNXR103098.
- ATP + H+ + Pantetheine 4-phosphate → Dephospho-CoA + Diphosphate in the cytosol. Phosphopantetheine Adenylyltransferase (Ec 2.7.7.3), encoded by ACWI_RS09620. MetaNetX MNXR4514.
- ATP + Dephospho-CoA → ADP + CoA + H+ in the cytosol. Dephospho Coenzyme A Kinase (EC 2.7.1.24), encoded by ACWI_RS00095. Rhea 18248; KEGG R00130; MetaNetX MNXR97762.
- D-4-Phosphopantothenate + CTP + L-cysteine → N-((R)-4-Phosphopantothenoyl)-L-cysteine + CMP + H+ + Diphosphate in the cytosol. (R)-4-Phosphopantothenate:L-Cysteine Ligase Ec:6.3.2.5, encoded by ACWI_RS06180. MetaNetX MNXR4400.

Genes: ACWI_RS00095, ACWI_RS06205, ACWI_RS05380, ACWI_RS03415, ACWI_RS03230, ACWI_RS03410, ACWI_RS00670, ACWI_RS06180, ACWI_RS09620